# Multi-process regulation > circadian clock system > light-dependent circadian clock regulator (XCT)

Organism: Marchantia polymorpha
Source: MapMan bin assignment (PLAZA 5.0)

Genes assigned to this bin (1):
- Mapoly0015s0022

Identifier: 27.1.9
Parent bin: Multi-process regulation > circadian clock system
